Lysine biosynthesis in Saccharomyces cerevisiae S288C
Subsystem of ecModel (Yeast-Species-GEMs, ec_Saccharomyces_cerevisiae_GEM), a genome-scale metabolic model of Saccharomyces cerevisiae S288C. It holds 37 reactions and 16 genes.

1. aspartate kinase (No1) (r_0215No1)
   ATP + L-aspartate + 1.2237e-06 prot_P10869 => 4-phospho-L-aspartate + ADP  (cytoplasm)
   Genes: HOM3 [YER052C]

2. aspartate-semialdehyde dehydrogenase (No1) (r_0219No1)
   4-phospho-L-aspartate + H+ + NADPH + 1.4635e-06 prot_P13663 => L-aspartate 4-semialdehyde + NADP(+) + phosphate  (cytoplasm)
   Genes: HOM2 [YDR158W]

3. homoserine dehydrogenase (NADH) (No1) (r_0546No1)
   H+ + L-aspartate 4-semialdehyde + NADH + 1.2302e-05 prot_P31116 => L-homoserine + NAD  (cytoplasm)
   Genes: HOM6 [YJR139C]

4. homoserine dehydrogenase (NADP) (No1) (r_0547No1)
   H+ + L-aspartate 4-semialdehyde + NADPH + 1.2302e-05 prot_P31116 => L-homoserine + NADP(+)  (cytoplasm)
   Genes: HOM6 [YJR139C]

5. homocitrate synthase (arm) (arm_r_0543)
   2-oxoglutarate + acetyl-CoA + H2O => pmet_r_0543  (nucleus)
   Genes: LYS21 [YDL131W] or LYS20 [YDL182W]

6. homocitrate synthase (No1) (r_0543No1)
   pmet_r_0543 [nucleus] + 0.00045021 prot_Q12122 [cytoplasm] => CoA [nucleus] + H+ [nucleus] + homocitrate [nucleus]
   Genes: LYS21 [YDL131W]

7. homocitrate synthase (No2) (r_0543No2)
   pmet_r_0543 [nucleus] + 0.00045021 prot_P48570 [cytoplasm] => CoA [nucleus] + H+ [nucleus] + homocitrate [nucleus]
   Genes: LYS20 [YDL182W]

8. homocitrate synthase (arm) (arm_r_1838)
   2-oxoglutarate + acetyl-CoA + H2O => pmet_r_1838  (mitochondrion)
   Genes: LYS21 [YDL131W] or LYS20 [YDL182W]

9. homocitrate synthase (No1) (r_1838No1)
   0.00045021 prot_Q12122 [cytoplasm] + pmet_r_1838 [mitochondrion] => CoA [mitochondrion] + H+ [mitochondrion] + homocitrate [mitochondrion]
   Genes: LYS21 [YDL131W]

10. 2-methylcitrate dehydratase (No1) (r_0027No1)
   homocitrate [mitochondrion] + 0.00011111 prot_P49367 [cytoplasm] => but-1-ene-1,2,4-tricarboxylic acid [mitochondrion] + H2O [mitochondrion]
   Genes: LYS4 [YDR234W]

11. homoacontinate hydratase (arm) (arm_r_0542)
   but-1-ene-1,2,4-tricarboxylic acid + H2O => pmet_r_0542  (mitochondrion)
   Genes: LYS4 [YDR234W] or ACO2 [YJL200C] or ACO1 [YLR304C]

12. homoacontinate hydratase (No1) (r_0542No1)
   0.00011111 prot_P49367 [cytoplasm] + pmet_r_0542 [mitochondrion] => homoisocitrate [mitochondrion]
   Genes: LYS4 [YDR234W]

13. homoisocitrate dehydrogenase (No1) (r_0545No1)
   homoisocitrate [mitochondrion] + NAD [mitochondrion] + 1.634e-05 prot_P40495 [cytoplasm] => 2-oxoadipic acid [mitochondrion] + CO2 [mitochondrion] + H+ [mitochondrion] + NADH [mitochondrion]
   Genes: LYS12 [YIL094C]

14. homoacontinate hydratase (reversible) (arm) (arm_r_0542_REV)
   homoisocitrate => pmet_r_0542_REV  (mitochondrion)
   Genes: LYS4 [YDR234W] or ACO2 [YJL200C] or ACO1 [YLR304C]

15. homoacontinate hydratase (reversible) (No1) (r_0542_REVNo1)
   0.00011111 prot_P49367 [cytoplasm] + pmet_r_0542_REV [mitochondrion] => but-1-ene-1,2,4-tricarboxylic acid [mitochondrion] + H2O [mitochondrion]
   Genes: LYS4 [YDR234W]

16. 2-methylcitrate dehydratase (reversible) (No1) (r_0027_REVNo1)
   but-1-ene-1,2,4-tricarboxylic acid [mitochondrion] + H2O [mitochondrion] + 0.00011111 prot_P49367 [cytoplasm] => homocitrate [mitochondrion]
   Genes: LYS4 [YDR234W]

17. homoacontinate hydratase (reversible) (No2) (r_0542_REVNo2)
   2.9551e-10 prot_P39533 [cytoplasm] + pmet_r_0542_REV [mitochondrion] => but-1-ene-1,2,4-tricarboxylic acid [mitochondrion] + H2O [mitochondrion]
   Genes: ACO2 [YJL200C]

18. homoacontinate hydratase (reversible) (No3) (r_0542_REVNo3)
   2.4331e-06 prot_P19414 [cytoplasm] + pmet_r_0542_REV [mitochondrion] => but-1-ene-1,2,4-tricarboxylic acid [mitochondrion] + H2O [mitochondrion]
   Genes: ACO1 [YLR304C]

19. homoacontinate hydratase (No2) (r_0542No2)
   0.00037037 prot_P39533 [cytoplasm] + pmet_r_0542 [mitochondrion] => homoisocitrate [mitochondrion]
   Genes: ACO2 [YJL200C]

20. homoacontinate hydratase (No3) (r_0542No3)
   2.4331e-06 prot_P19414 [cytoplasm] + pmet_r_0542 [mitochondrion] => homoisocitrate [mitochondrion]
   Genes: ACO1 [YLR304C]

21. homocitrate synthase (No2) (r_1838No2)
   0.00045021 prot_P48570 [cytoplasm] + pmet_r_1838 [mitochondrion] => CoA [mitochondrion] + H+ [mitochondrion] + homocitrate [mitochondrion]
   Genes: LYS20 [YDL182W]

22. 2-aminoadipate transaminase (arm) (arm_r_0018)
   2-oxoadipic acid + L-glutamate => pmet_r_0018  (cytoplasm)
   Genes: YER152C or ARO8 [YGL202W] or BNA3 [YJL060W]

23. 2-aminoadipate transaminase (No1) (r_0018No1)
   pmet_r_0018 + 1.8038e-07 prot_P10356 => 2-oxoglutarate + L-2-aminoadipate  (cytoplasm)
   Genes: YER152C

24. phenylalanine transaminase (No1) (r_0851No1)
   2-oxoglutarate + L-phenylalanine + 6.3857e-06 prot_P53090 => keto-phenylpyruvate + L-glutamate  (cytoplasm)
   Genes: ARO8 [YGL202W]

25. phenylalanine transaminase (reversible) (No1) (r_0851_REVNo1)
   keto-phenylpyruvate + L-glutamate + 6.3857e-06 prot_P53090 => 2-oxoglutarate + L-phenylalanine  (cytoplasm)
   Genes: ARO8 [YGL202W]

26. tryptophan transaminase (No1) (r_1056No1)
   2-oxoglutarate + L-tryptophan + 6.3857e-06 prot_P53090 => indole-3-pyruvate + L-glutamate  (cytoplasm)
   Genes: ARO8 [YGL202W]

27. saccharopine dehydrogenase (NADP, L-glutamate forming) (No1) (r_0989No1)
   H+ + L-allysine + L-glutamate + NADPH + 8.4748e-07 prot_P38999 => H2O + L-saccharopine + NADP(+)  (cytoplasm)
   Genes: LYS9 [YNR050C]

28. saccharopine dehydrogenase (NAD, L-lysine forming) (No1) (r_0988No1)
   H2O + L-saccharopine + NAD + 1.4775e-05 prot_P38998 => 2-oxoglutarate + H+ + L-lysine + NADH  (cytoplasm)
   Genes: LYS1 [YIR034C]

29. 2-aminoadipate transaminase (reversible) (arm) (arm_r_0018_REV)
   2-oxoglutarate + L-2-aminoadipate => pmet_r_0018_REV  (cytoplasm)
   Genes: YER152C or ARO8 [YGL202W] or BNA3 [YJL060W]

30. 2-aminoadipate transaminase (reversible) (No1) (r_0018_REVNo1)
   3.6216e-05 prot_P10356 + pmet_r_0018_REV => 2-oxoadipic acid + L-glutamate  (cytoplasm)
   Genes: YER152C

31. tyrosine transaminase (No1) (r_1063No1)
   3-(4-hydroxyphenyl)pyruvate + L-glutamate + 6.3857e-06 prot_P53090 => 2-oxoglutarate + L-tyrosine  (cytoplasm)
   Genes: ARO8 [YGL202W]

32. tyrosine transaminase (reversible) (No1) (r_1063_REVNo1)
   2-oxoglutarate + L-tyrosine + 6.3857e-06 prot_P53090 => 3-(4-hydroxyphenyl)pyruvate + L-glutamate  (cytoplasm)
   Genes: ARO8 [YGL202W]

33. 2-aminoadipate transaminase (reversible) (No2) (r_0018_REVNo2)
   6.3857e-06 prot_P53090 + pmet_r_0018_REV => 2-oxoadipic acid + L-glutamate  (cytoplasm)
   Genes: ARO8 [YGL202W]

34. 2-aminoadipate transaminase (reversible) (No3) (r_0018_REVNo3)
   3.6216e-05 prot_P47039 + pmet_r_0018_REV => 2-oxoadipic acid + L-glutamate  (cytoplasm)
   Genes: BNA3 [YJL060W]

35. L-aminoadipate-semialdehyde dehydrogenase (NADPH) (No1) (r_0678No1)
   ATP + H+ + L-2-aminoadipate + NADPH + 6.6613e-06 prot_P07702 + 6.6613e-06 prot_P50113 => AMP + diphosphate + L-allysine + NADP(+)  (cytoplasm)
   Genes: LYS2 [YBR115C] and LYS5 [YGL154C]

36. 2-aminoadipate transaminase (No2) (r_0018No2)
   pmet_r_0018 + 6.3857e-06 prot_P53090 => 2-oxoglutarate + L-2-aminoadipate  (cytoplasm)
   Genes: ARO8 [YGL202W]

37. 2-aminoadipate transaminase (No3) (r_0018No3)
   pmet_r_0018 + 1.8038e-07 prot_P47039 => 2-oxoglutarate + L-2-aminoadipate  (cytoplasm)
   Genes: BNA3 [YJL060W]

Genes: YER152C, ARO8, BNA3, LYS4, HOM3, HOM2, ACO2, ACO1, LYS21, LYS20, LYS12, HOM6, LYS2, LYS5, LYS1, LYS9